Pathway: Phosphotransferase system (PTS) - Chloroflexus aurantiacus
KEGG pathway cau02060
Organism: Chloroflexus aurantiacus (Prokaryotes > Bacteria > Chloroflexota > Chloroflexus)
Projected from a reference pathway through KEGG orthologs, so not all of it need apply to this organism.
Class: Environmental Information Processing > Membrane transport

The phosphoenolpyruvate (PEP)-dependent phosphotransferase system (PTS) is a major mechanism used by bacteria for uptake of carbohydrates, particularly hexoses, hexitols, and disaccharides, where the source of energy is from PEP. The PTS consists of two general components, enzyme I (EI) and histidine phosphocarrier protein (HPr), and of membrane-bound sugar specific permeases (enzymes II). Each enzyme II (EII) complex consists of one or two hydrophobic integral membrane domains (domains C and D) and two hydrophilic domains (domains A and B). EII complexes may exist as distinct proteins or as a single multidomain protein. The PTS catalyzes the uptake of carbohydrates and their conversion into their respective phosphoesters during transport. There are four successive phosphoryl transfers in the PTS. Initial autophosphorylation of EI, using PEP as a substrate, is followed by transfer of the phosphoryl group from EI to HPr. EIIA catalyzes the self-phosphoryl transfer from HPr after which the phosphoryl group is transferred to histidine or cysteine residues of EIIB. The sugar is transported through the membrane-bound EIIC and is phosphorylated by the appropriate sugar-specific EIIB.

Interactions and regulation (reference wiring, genes placed by orthology):
* Caur_1325 [ptsI] activates Caur_1321 [ptsH]/Caur_1326 [ptsH] by phosphorylation.
* Caur_1321 [ptsH]/Caur_1326 [ptsH] activates the complex of Caur_1329 [srlE]/Caur_1330 [srlE] + Caur_1328 [srlB] + Caur_1331 [srlA] by phosphorylation.
* The complex of Caur_1329 [srlE]/Caur_1330 [srlE] + Caur_1328 [srlB] + Caur_1331 [srlA] is linked to Sorbitol 6-phosphate (relation type not given).
* Caur_1325 [ptsI] activates Caur_0801 [fruB]/Caur_1321 [ptsH]/Caur_1326 [ptsH] by phosphorylation.
* Caur_0801 [fruB]/Caur_1321 [ptsH]/Caur_1326 [ptsH] activates Caur_0803 [fruA] by phosphorylation.
* Caur_0802 [fruK] is linked to beta-D-Fructose 1,6-bisphosphate (relation type not given).
* D-Sorbitol is linked to the complex of Caur_1329 [srlE]/Caur_1330 [srlE] + Caur_1328 [srlB] + Caur_1331 [srlA] (relation type not given).

Genes:
* Caur_1325: phosphoenolpyruvate-protein phosphotransferase [K08483; EC 2.7.3.9]
* Caur_1321: phosphocarrier, HPr family [K02784]
* Caur_1326: phosphocarrier, HPr family [K02784]
* Caur_1328: PTS system glucitol/sorbitol-specific IIA component [K02781; EC 2.7.1.198]
* Caur_1329: Sorbitol phosphotransferase protein II domain protein [K02782; EC 2.7.1.198]
* Caur_1330: Protein-N(pi)-phosphohistidine--sugar phosphotransferase [K02782; EC 2.7.1.198]
* Caur_1331: PTS system, glucitol/sorbitol-specific, IIC subunit [K02783]
* Caur_0801: phosphoenolpyruvate-protein phosphotransferase [K23993; EC 2.7.3.9, 2.7.1.202]
* Caur_0803: PTS system, fructose subfamily, IIC subunit [K02770; EC 2.7.1.202]
* Caur_0802: 1-phosphofructokinase [K00882; EC 2.7.1.56]
